Glycosylphosphatidylinositol-anchor biosynthesis in Ophiostoma piceae UAMH 11346

Class: Glycolipid biosynthesis. Proteins placed by automatic annotation (unreviewed entries).

Other members. Genes: F503_01724 (S3BRD6), F503_04862 (S3BRU3), F503_02288 (S3BWB1), F503_02399 (S3C3B9), F503_00907 (S3C3M7), F503_04111 (S3C4T6), F503_07345 (S3C7S0), F503_05217 (S3CB32), F503_04400 (S3CQF0), F503_02043 (S3CRM4), F503_07359 (S3CSF9), F503_05018 (S3CTB0), F503_08156 (S3CXP4), F503_02834 (S3CYK4), F503_02693 (S3D010), F503_00758 (S3D3P2)
